Citrate cycle (TCA cycle) - Vigna angularis (adzuki bean)
KEGG pathway var00020
Organism: Vigna angularis (adzuki bean) (Eukaryotes > Plants > Eudicots > Pea family)
Projected from a reference pathway through KEGG orthologs, so not all of it need apply to this organism.
Class: Metabolism > Carbohydrate metabolism

The citrate cycle (TCA cycle, Krebs cycle) is an important aerobic pathway for the final steps of the oxidation of carbohydrates and fatty acids. The cycle starts with acetyl-CoA, the activated form of acetate, derived from glycolysis and pyruvate oxidation for carbohydrates and from beta oxidation of fatty acids. The two-carbon acetyl group in acetyl-CoA is transferred to the four-carbon compound of oxaloacetate to form the six-carbon compound of citrate. In a series of reactions two carbons in citrate are oxidized to CO2 and the reaction pathway supplies NADH for use in the oxidative phosphorylation and other metabolic processes. The pathway also supplies important precursor metabolites including 2-oxoglutarate. At the end of the cycle the remaining four-carbon part is transformed back to oxaloacetate. According to the genome sequence data, many organisms seem to lack genes for the full cycle, but contain genes for specific segments.

Citrate cycle (TCA cycle, Krebs cycle) (module M00009, complete in this genome):
Step 1: Acetyl-CoA + Oxaloacetate <=> Citrate. Citrate + CoA <=> Acetyl-CoA + H2O + Oxaloacetate (R00351, EC 2.3.3.1). Catalysed by citrate synthase: 108334387, 108338004, 108343557.
Step 2: Citrate <=> Isocitrate. Citrate <=> cis-Aconitate + H2O (R01325, EC 4.2.1.3). Catalysed by aconitate hydratase: 108321291, 108333994, 108340580. Then: Isocitrate <=> cis-Aconitate + H2O (R01900, EC 4.2.1.3). Catalysed by aconitate hydratase: 108321291, 108333994, 108340580. Alternatively: Citrate <=> Isocitrate (R01324, EC 4.2.1.3). Catalysed by aconitate hydratase: 108321291, 108333994, 108340580.
Step 3: Isocitrate => 2-Oxoglutarate. Isocitrate + NADP+ <=> Oxalosuccinate + NADPH + H+ (R01899, EC 1.1.1.42). Catalysed by isocitrate dehydrogenase: 108334414, 108338625, 108346008, 128193391. Then: Oxalosuccinate <=> 2-Oxoglutarate + CO2 (R00268, EC 1.1.1.42). Catalysed by isocitrate dehydrogenase: 108334414, 108338625, 108346008, 128193391. Alternatively: Isocitrate + NADP+ <=> 2-Oxoglutarate + CO2 + NADPH + H+ (R00267, EC 1.1.1.42). Catalysed by isocitrate dehydrogenase: 108334414, 108338625, 108346008, 128193391. Alternatively: Isocitrate + NAD+ <=> 2-Oxoglutarate + CO2 + NADH + H+ (R00709, EC 1.1.1.41). Catalysed by isocitrate dehydrogenase (NAD+): 108322751, 108326454, 108333239, 108335968.
Step 4: 2-Oxoglutarate + Enzyme N6-(lipoyl)lysine => [Dihydrolipoyllysine-residue succinyltransferase] S-succinyldihydrolipoyllysine. 2-Oxoglutarate + Thiamin diphosphate <=> 3-Carboxy-1-hydroxypropyl-ThPP + CO2 (R00621, EC 1.2.4.2). Catalysed by 2-oxoglutarate dehydrogenase E1 component: 108326410, 108338056. Then: 3-Carboxy-1-hydroxypropyl-ThPP + Enzyme N6-(lipoyl)lysine <=> [Dihydrolipoyllysine-residue succinyltransferase] S-succinyldihydrolipoyllysine + Thiamin diphosphate (R03316, EC 1.2.4.2). Catalysed by 2-oxoglutarate dehydrogenase E1 component: 108326410, 108338056. Alternatively: 2-Oxoglutarate + Enzyme N6-(lipoyl)lysine <=> [Dihydrolipoyllysine-residue succinyltransferase] S-succinyldihydrolipoyllysine + CO2 (R01700, EC 1.2.4.2). Catalysed by 2-oxoglutarate dehydrogenase E1 component: 108326410, 108338056.
Step 5: [Dihydrolipoyllysine-residue succinyltransferase] S-succinyldihydrolipoyllysine <=> Succinyl-CoA + Enzyme N6-(dihydrolipoyl)lysine. Succinyl-CoA + Enzyme N6-(dihydrolipoyl)lysine <=> CoA + [Dihydrolipoyllysine-residue succinyltransferase] S-succinyldihydrolipoyllysine (R02570, EC 2.3.1.61). Catalysed by 2-oxoglutarate dehydrogenase E2 component (dihydrolipoamide succinyltransferase): 108338094.
Step 6: Enzyme N6-(dihydrolipoyl)lysine <=> Enzyme N6-(lipoyl)lysine. Enzyme N6-(dihydrolipoyl)lysine + NAD+ <=> Enzyme N6-(lipoyl)lysine + NADH + H+ (R07618, EC 1.8.1.4). Catalysed by dihydrolipoyl dehydrogenase: 108322220, 108323818, 108343408.
Step 7: Succinyl-CoA <=> Succinate. GTP + Succinate + CoA <=> GDP + Orthophosphate + Succinyl-CoA (R00432, EC 6.2.1.4). Catalysed by succinyl-CoA synthetase alpha subunit: 108343805; succinyl-CoA synthetase beta subunit: 108326572. Alternatively: ITP + Succinate + CoA <=> IDP + Orthophosphate + Succinyl-CoA (R00727, EC 6.2.1.4). Catalysed by succinyl-CoA synthetase alpha subunit: 108343805; succinyl-CoA synthetase beta subunit: 108326572.
Step 8: Succinate <=> Fumarate. Quinone + Succinate <=> Hydroquinone + Fumarate (R02164, EC 1.3.5.1). Catalysed by succinate dehydrogenase (ubiquinone) flavoprotein subunit: 108330962, 108335773; succinate dehydrogenase (ubiquinone) iron-sulfur subunit: 108334450; succinate dehydrogenase (ubiquinone) cytochrome b560 subunit: 108338862, 108339542; succinate dehydrogenase (ubiquinone) subunit 4: 108332060.
Step 9: Fumarate <=> (S)-Malate. (S)-Malate <=> Fumarate + H2O (R01082, EC 4.2.1.2). Catalysed by fumarate hydratase, class II: 108326512, 108326513.
Step 10: (S)-Malate <=> Oxaloacetate. (S)-Malate + NAD+ <=> Oxaloacetate + NADH + H+ (R00342, EC 1.1.1.37). Catalysed by malate dehydrogenase: 108325993, 108347049; malate dehydrogenase: 108320585, 108321774, 108340493.

Pyruvate oxidation, pyruvate => acetyl-CoA (module M00307, complete in this genome):
Step 1: Pyruvate + Thiamin diphosphate => 2-(alpha-Hydroxyethyl)thiamine diphosphate. Pyruvate + Thiamin diphosphate <=> 2-(alpha-Hydroxyethyl)thiamine diphosphate + CO2 (R00014, EC 1.2.4.1). Catalysed by pyruvate dehydrogenase E1 component subunit alpha: 108321458, 108322250, 108322350, 108347625; pyruvate dehydrogenase E1 component subunit beta: 108321718, 108343266.
Step 2: 2-(alpha-Hydroxyethyl)thiamine diphosphate + Enzyme N6-(lipoyl)lysine <=> [Dihydrolipoyllysine-residue acetyltransferase] S-acetyldihydrolipoyllysine + Thiamin diphosphate (R03270, EC 1.2.4.1). Catalysed by pyruvate dehydrogenase E1 component subunit alpha: 108321458, 108322250, 108322350, 108347625; pyruvate dehydrogenase E1 component subunit beta: 108321718, 108343266.
Step 3: [Dihydrolipoyllysine-residue acetyltransferase] S-acetyldihydrolipoyllysine <=> Acetyl-CoA + Enzyme N6-(dihydrolipoyl)lysine. Acetyl-CoA + Enzyme N6-(dihydrolipoyl)lysine <=> CoA + [Dihydrolipoyllysine-residue acetyltransferase] S-acetyldihydrolipoyllysine (R02569, EC 2.3.1.12). Catalysed by pyruvate dehydrogenase E2 component (dihydrolipoyllysine-residue acetyltransferase): 108326457, 108326521, 108326623, 108346202, 108347798.
* Alternative to steps 1-3: Pyruvate => Acetyl-CoA. Pyruvate + CoA + NAD+ <=> Acetyl-CoA + CO2 + NADH + H+ (R00209, EC 1.2.1.104). Catalysed by pyruvate dehydrogenase E1 component subunit alpha: 108321458, 108322250, 108322350, 108347625; pyruvate dehydrogenase E1 component subunit beta: 108321718, 108343266; dihydrolipoyl dehydrogenase: 108322220, 108323818, 108343408; pyruvate dehydrogenase E2 component (dihydrolipoyllysine-residue acetyltransferase): 108326457, 108326521, 108326623, 108346202, 108347798.
Step 4: Enzyme N6-(dihydrolipoyl)lysine <=> Enzyme N6-(lipoyl)lysine. Reaction R07618 (108322220, 108323818, 108343408), as in step 6 of module M00009.

Further reactions:
* Acetyl-CoA + Oxaloacetate <=> Citrate. ATP + Citrate + CoA <=> ADP + Orthophosphate + Acetyl-CoA + Oxaloacetate (R00352, EC 2.3.3.8). Catalysed by ATP citrate (pro-S)-lyase: 108322423, 108326919, 108333008, 108336020, 108342075, 108343037.
* Oxaloacetate => Phosphoenolpyruvate. ATP + Oxaloacetate <=> ADP + Phosphoenolpyruvate + CO2 (R00341, EC 4.1.1.49). Catalysed by phosphoenolpyruvate carboxykinase (ATP): 108328125, 108338200.

Compounds on the reference map, across all species:
Pyruvate; Acetyl-CoA; 2-Oxoglutarate; Oxaloacetate; Succinate; Thiamin diphosphate; Phosphoenolpyruvate; Succinyl-CoA; Fumarate; (S)-Malate; Citrate; Isocitrate; cis-Aconitate; 2-(alpha-Hydroxyethyl)thiamine diphosphate; Oxalosuccinate; 3-Carboxy-1-hydroxypropyl-ThPP; Enzyme N6-(lipoyl)lysine; Enzyme N6-(dihydrolipoyl)lysine; [Dihydrolipoyllysine-residue succinyltransferase] S-succinyldihydrolipoyllysine; [Dihydrolipoyllysine-residue acetyltransferase] S-acetyldihydrolipoyllysine

Modules complete in this genome:
* Citrate cycle, first carbon oxidation, oxaloacetate => 2-oxoglutarate (M00010)
* Citrate cycle, second carbon oxidation, 2-oxoglutarate => oxaloacetate (M00011)
* Gluconeogenesis, oxaloacetate => fructose-6P (M00003)
* Citrate cycle (TCA cycle, Krebs cycle) (M00009)
* Pyruvate oxidation, pyruvate => acetyl-CoA (M00307)

Related pathways:
* Glycolysis / Gluconeogenesis; Ascorbate and aldarate metabolism; Fatty acid biosynthesis; Fatty acid elongation; Fatty acid degradation; Oxidative phosphorylation; Arginine biosynthesis; Alanine, aspartate and glutamate metabolism; Valine, leucine and isoleucine degradation; Tyrosine metabolism; D-Amino acid metabolism; Glyoxylate and dicarboxylate metabolism
